Organism: Zunongwangia profunda SM-A87. Proteins placed by automatic annotation (unreviewed entries).

Sub-pathway: dUMP from dCTP (dUTP route)
Step 2 of 2: dUTP diphosphatase (EC 3.6.1.23). Genes: dut (ZPR_0069, D5BBJ8)
  dUTP + H2O = dUMP + diphosphate + H(+) [RHEA:10248]

Pathway: dUMP biosynthesis (pyrimidine metabolism) in Zunongwangia profunda SM-A87.
